A KEGG organism pathway
Organism: Megamonas funiformis (Prokaryotes > Bacteria > other Bacillota > Megamonas)
Derived from the reference map by orthology, which does not show that the pathway is active here.

[Genes]
GXM21_02490: TolC family protein [K12340]
GXM21_07885: hypothetical protein [K02456]
GXM21_07890: hypothetical protein [K02456]
GXM21_03395: type II/IV secretion system protein [K02454; EC 7.4.2.8]
secD (GXM21_10915): protein translocase subunit SecD [K03072]
secF (GXM21_10910): protein translocase subunit SecF [K03074]
secE (GXM21_01910): preprotein translocase subunit SecE [K03073]
secG (GXM21_06220): preprotein translocase subunit SecG [K03075]
secY (GXM21_02085): preprotein translocase subunit SecY [K03076]
yajC (GXM21_10925): preprotein translocase subunit YajC [K03210]
GXM21_12525: YidC/Oxa1 family membrane protein insertase [K03217]
secA (GXM21_04535): preprotein translocase subunit SecA [K03070; EC 7.4.2.8]
ftsY (GXM21_07130): signal recognition particle-docking protein FtsY [K03110]
ffh (GXM21_04620): signal recognition particle protein [K03106; EC 3.6.5.4]
tatA (GXM21_01375): twin-arginine translocase TatA/TatE family subunit [K03116]
GXM21_02975: twin-arginine translocase TatA/TatE family subunit [K03116]
tatA (GXM21_02980): twin-arginine translocase TatA/TatE family subunit [K03116]
tatC (GXM21_02970): twin-arginine translocase subunit TatC [K03118]
GXM21_07990: type IV secretory system conjugative DNA transfer family protein [K03205; EC 7.4.2.8]
GXM21_12660: type IV secretory system conjugative DNA transfer family protein [K03205; EC 7.4.2.8]

The pathway described above: Bacterial secretion system - Megamonas funiformis
KEGG pathway mfun03070
Class: Environmental Information Processing > Membrane transport
